L-threonine biosynthesis in Mycetocola reblochoni REB411

Class: Amino-acid biosynthesis. Proteins placed by automatic annotation (unreviewed entries).

Sub-pathway: L-threonine from L-aspartate
Step 1 of 5: aspartate kinase (EC 2.7.2.4). Genes: FM119_08165 (A0A1R4JLE6)
  L-aspartate + ATP = 4-phospho-L-aspartate + ADP [RHEA:23776]
Step 2 of 5: aspartate-semialdehyde dehydrogenase (EC 1.2.1.11). Genes: asd (FM119_08160, A0A1R4JL97)
  L-aspartate 4-semialdehyde + phosphate + NADP(+) = 4-phospho-L-aspartate + NADPH + H(+) [RHEA:24284]
Step 3 of 5: homoserine dehydrogenase (EC 1.1.1.3). Genes: FM119_09350 (A0A1R4JT73)
  L-homoserine + NAD(+) = L-aspartate 4-semialdehyde + NADH + H(+) [RHEA:15757]
  L-homoserine + NADP(+) = L-aspartate 4-semialdehyde + NADPH + H(+) [RHEA:15761]
Step 4 of 5: homoserine kinase (EC 2.7.1.39). Genes: thrB (FM119_09360, A0A1R4JTF2)
  L-homoserine + ATP = O-phospho-L-homoserine + ADP + H(+) [RHEA:13985]
Step 5 of 5: threonine synthase (EC 4.2.3.1). Genes: FM119_09355 (A0A1R4JTE1)
  O-phospho-L-homoserine + H2O = L-threonine + phosphate [RHEA:10840]
